A KEGG organism pathway
Organism: Paenarthrobacter nicotinovorans (Prokaryotes > Bacteria > Actinomycetota > Paenarthrobacter)
Derived from the reference map by orthology, which does not show that the pathway is active here.
Only part of this genome's gene assignments is listed here.

Reactions
- 5-Aminopentanoate <=> 5-Oxopentanoate. 5-Aminopentanoate + 2-Oxoglutarate <=> 5-Oxopentanoate + L-Glutamate (R02274, EC 2.6.1.48). Catalysed by 4-aminobutyrate aminotransferase / (S)-3-amino-2-methylpropionate transaminase / 5-aminovalerate transaminase: gabT (JMY29_14865).
- 5-Oxopentanoate <=> Glutarate. 5-Oxopentanoate + NAD+ + H2O <=> Glutarate + NADH + H+ (R02401, EC 1.2.1.20). Catalysed by succinate-semialdehyde dehydrogenase / glutarate-semialdehyde dehydrogenase: JMY29_20450.
- (S)-2-Hydroxyglutarate => 2-Oxoglutarate. (S)-2-Hydroxyglutarate + Quinone <=> 2-Oxoglutarate + Hydroquinone (R12217, EC 1.1.5.13). Catalysed by (S)-2-hydroxyglutarate dehydrogenase: lhgO (JMY29_04385).
- Crotonoyl-CoA => (S)-3-Hydroxybutanoyl-CoA. (S)-3-Hydroxybutanoyl-CoA <=> Crotonoyl-CoA + H2O (R03026, EC 4.2.1.17). Catalysed by enoyl-CoA hydratase: JMY29_02310.
- Acetoacetyl-CoA => Acetyl-CoA. 2 Acetyl-CoA <=> CoA + Acetoacetyl-CoA (R00238, EC 2.3.1.9). Catalysed by acetyl-CoA C-acetyltransferase: JMY29_02140, JMY29_06080, JMY29_09990, JMY29_10150, JMY29_14255.
- L-Lysine <=> D-Lysine (R00460, EC 5.1.1.10). Catalysed by amino-acid racemase: alr (JMY29_19955).
- Enzyme N6-(dihydrolipoyl)lysine => Enzyme N6-(lipoyl)lysine. Enzyme N6-(dihydrolipoyl)lysine + NAD+ <=> Enzyme N6-(lipoyl)lysine + NADH + H+ (R07618, EC 1.8.1.4). Catalysed by dihydrolipoyl dehydrogenase: lpdA (JMY29_08320).
- 4-Trimethylammoniobutanal => 4-Trimethylammoniobutanoate. 4-Trimethylammoniobutanal + NAD+ + H2O <=> 4-Trimethylammoniobutanoate + NADH + H+ (R03283, EC 1.2.1.3). Catalysed by aldehyde dehydrogenase (NAD+): JMY29_09545.

The pathway described above: Lysine degradation - Paenarthrobacter nicotinovorans
KEGG pathway pnv00310
Class: Metabolism > Amino acid metabolism
